One subsystem of Path2Models BMID000000142164, a genome-scale metabolic model of Sphingomonas sp. MM-1: 16 reactions and 18 genes.
The model assigns no subsystems; reactions are grouped by the KEGG pathway of their KEGG reaction, so a group may be only a fragment of its pathway. Arrows are two-way because the pipeline did not curate directions.

- diphosphate(3-) + AMP + phenylacetyl-CoA(4-) <-> CoA + ATP + phenylacetate in the intracellular. Phenylacetate:CoA ligase (EC 6.2.1.-, 6.2.1.30), encoded by G432_00525. KEGG R02539.
- H2O + 2-Hydroxy-2,4-pentadienoate <-> 4-hydroxy-2-oxopentanoate in the intracellular. R02601 (EC 4.2.1.-, 4.2.1.80), encoded by G432_01985. KEGG R02601.
- pyruvate + acetaldehyde <-> 4-hydroxy-2-oxopentanoate in the intracellular. 4-hydroxy-2-oxopentanoate pyruvate-lyase (acetaldehyde-forming) (EC 4.1.3.39), encoded by G432_01975. KEGG R00750.
- CO(2) + (2-hydroxyphenyl)acetate <-> keto-phenylpyruvate + dioxygen in the intracellular. Phenylpyruvate:oxygen oxidoreductase (hydroxylating,decarboxylating) (EC 1.13.11.27), encoded by G432_01410. KEGG R01372.
- 5,6,7,8-tetrahydrobiopterin + dioxygen + L-phenylalanine <-> H2O + D-erythro-7,8-dihydrobiopterin + L-tyrosine zwitterion in the intracellular. L-Phenylalanine,tetrahydrobiopterin:oxygen oxidoreductase (4-hydroxylating) (EC 1.14.16.1), encoded by G432_16830. KEGG R01795.
- H2O + dioxygen + L-phenylalanine <-> NH4(+) + keto-phenylpyruvate + hydrogen peroxide in the intracellular. L-Phenylalanine:oxygen oxidoreductase (deaminating) (EC 1.4.3.2), encoded by G432_10460 or G432_11895 or G432_15015. KEGG R00689.
- H2O + NAD(+) + L-phenylalanine <-> H(+) + NADH(2-) + NH4(+) + keto-phenylpyruvate in the intracellular. L-phenylalanine:NAD+ oxidoreductase (deaminating) (EC 1.4.1.20, 1.4.1.9), encoded by G432_10460 or G432_11895 or G432_15015. KEGG R00688.
- H(+) + NADH(2-) + phenylacetaldehyde <-> 2-phenylethanol + NAD(+) in the intracellular. Phenylethylalcohol:NAD+ oxidoreductase (EC 1.1.1.1, 1.1.1.90), encoded by G432_19815. KEGG R02611.
- H(+) + NADH(2-) + 3-oxoadipyl-CoA(5-) <-> 3-hydroxyadipyl-CoA + NAD(+) in the intracellular. (S)-3-hydroxyacyl-CoA:NAD+ oxidoreductase (EC 1.1.1.157, 1.1.1.35), encoded by G432_08900. KEGG R06941.
- H2O + 2,3-didehydroadipoyl-CoA <-> 3-hydroxyadipyl-CoA in the intracellular. (3S)-3-hydroxyacyl-CoA hydro-lyase (EC 4.2.1.17), encoded by G432_04805 or G432_09925 or G432_12775 or G432_12780. KEGG R06942.
- H(+) + NADH(2-) + acetyl-CoA(4-) <-> CoA + acetaldehyde + NAD(+) in the intracellular. acetaldehyde:NAD+ oxidoreductase (CoA-acetylating) (EC 1.2.1.10), encoded by G432_01980. KEGG R00228.
- 2-oxoglutarate + L-phenylalanine <-> keto-phenylpyruvate + L-glutamate in the intracellular. L-Phenylalanine:2-oxoglutarate aminotransferase (EC 2.6.1.1, 2.6.1.24, 2.6.1.42, 2.6.1.5, 2.6.1.57, 2.6.1.58, 2.6.1.60, 2.6.1.7, 2.6.1.9), encoded by G432_10460 or G432_15015 or G432_11895. KEGG R00694.
- pyruvate + L-phenylalanine <-> keto-phenylpyruvate + L-alanine zwitterion in the intracellular. L-phenylalanine:pyruvate aminotransferase (EC 2.6.1.58), encoded by G432_10460 or G432_11895 or G432_15015. KEGG R00692.
- benzoate + glycine <-> N-benzoylglycine + H2O in the intracellular. N-Benzoylglycine amidohydrolase (EC 3.5.1.32), encoded by G432_03975. KEGG R01424.
- oxepin-CoA <-> 2-(1,2-epoxy-1,2-dihydrophenyl)acetyl-CoA in the intracellular. 2-(1,2-epoxy-1,2-dihydrophenyl)acetyl-CoA isomerase (EC 5.3.3.18), encoded by G432_04735 or G432_10980. KEGG R09837.
- CoA + 3-oxo-5,6-dehydrosuberyl-CoA <-> acetyl-CoA(4-) + 2,3-didehydroadipoyl-CoA in the intracellular. R09839, encoded by G432_04735 or G432_10980. KEGG R09839.

Genes: G432_01975, G432_00525, G432_01985, G432_01410, G432_10460, G432_15015, G432_11895, G432_19815, G432_03975, G432_16830, G432_04735, G432_10980, G432_04805, G432_09925, G432_12775, G432_12780, G432_08900, G432_01980

Subsystem: Phenylalanine metabolism